Glycine cleavage in Thermotomaculum hydrothermale AC55

Genome GCF_016592575.1 (Acidobacteriota); 5 of 5 orthologous groups present.

- GcvP1, Glycine cleavage system protein P (pyridoxal-binding), N-terminal domain (COG0403; EC 1.4.4.2): TTHT_RS01410 (WP_201328257.1, 445 aa)
  N(6)-[(R)-lipoyl]-L-lysyl-[glycine-cleavage complex H protein] + glycine + H(+) = N(6)-[(R)-S(8)-aminomethyldihydrolipoyl]-L-lysyl-[glycine-cleavage complex H protein] + CO2
- GcvP2, Glycine cleavage system protein P (pyridoxal-binding), C-terminal domain (COG1003; EC 1.4.4.2): TTHT_RS01415 (WP_201328258.1, 485 aa)
  N(6)-[(R)-lipoyl]-L-lysyl-[glycine-cleavage complex H protein] + glycine + H(+) = N(6)-[(R)-S(8)-aminomethyldihydrolipoyl]-L-lysyl-[glycine-cleavage complex H protein] + CO2
- GcvT, Glycine cleavage system protein T (aminomethyltransferase) (COG0404; EC 2.1.2.10): TTHT_RS01400 (WP_201328255.1, 363 aa)
  N(6)-[(R)-S(8)-aminomethyldihydrolipoyl]-L-lysyl-[protein] + (6S)-5,6,7,8-tetrahydrofolate = N(6)-[(R)-dihydrolipoyl]-L-lysyl-[protein] + (6R)-5,10-methylene-5,6,7,8-tetrahydrofolate + NH4(+)
- GcvH, Glycine cleavage system protein H (lipoate-binding) (COG0509): TTHT_RS01405 (WP_201328256.1, 128 aa), TTHT_RS01940 (WP_201328359.1, 269 aa)
- Lpd, Dihydrolipoyl dehydrogenase (COG1249; EC 1.8.1.4): TTHT_RS00265 (WP_201328039.1, 455 aa), TTHT_RS09930 (WP_201327825.1, 473 aa)
  N(6)-[(R)-dihydrolipoyl]-L-lysyl-[protein] + NAD(+) = N(6)-[(R)-lipoyl]-L-lysyl-[protein] + NADH + H(+)
